Tetrahydrofolate interconversion in Caldimonas brevitalea

Class: One-carbon metabolism. Proteins placed by automatic annotation (unreviewed entries).

Member: glycine hydroxymethyltransferase (EC 2.1.2.1). Genes: glyA (AAW51_1451, A0A0G3BFP2), glyA (AAW51_0369, A0A0G3BKI7)
  (6R)-5,10-methylene-5,6,7,8-tetrahydrofolate + glycine + H2O = (6S)-5,6,7,8-tetrahydrofolate + L-serine [RHEA:15481]
Member: methylenetetrahydrofolate reductase (NADH) (EC 1.5.1.54); methylenetetrahydrofolate reductase [NAD(P)H] (EC 1.5.1.20). Genes: metF (AAW51_0938, A0A0G3BDY4)
  (6S)-5-methyl-5,6,7,8-tetrahydrofolate + NAD(+) = (6R)-5,10-methylene-5,6,7,8-tetrahydrofolate + NADH + H(+) [RHEA:19821]
Member: methylenetetrahydrofolate dehydrogenase (NADP(+)) (EC 1.5.1.5); methenyltetrahydrofolate cyclohydrolase (EC 3.5.4.9). Genes: folD (AAW51_3173, A0A0G3BK77)
  (6R)-5,10-methylene-5,6,7,8-tetrahydrofolate + NADP(+) = (6R)-5,10-methenyltetrahydrofolate + NADPH [RHEA:22812]
  (6R)-5,10-methenyltetrahydrofolate + H2O = (6R)-10-formyltetrahydrofolate + H(+) [RHEA:23700]
